Chlorocyclohexane and chlorobenzene degradation - Spirillospora sp. NBC_01491
KEGG pathway spiq00361
Organism: Spirillospora sp. NBC_01491 (Prokaryotes > Bacteria > Actinomycetota > Spirillospora)
Genes are placed on KEGG's reference pathway by orthology. The organism may not use every step.
Class: Metabolism > Xenobiotics biodegradation and metabolism

## Reactions
1,3,4,6-Tetrachloro-1,4-cyclohexadiene => 2,4,5-Trichloro-2,5-cyclohexadiene-1-ol. 1,3,4,6-Tetrachloro-1,4-cyclohexadiene + H2O <=> 2,4,5-Trichloro-2,5-cyclohexadiene-1-ol + Hydrochloric acid (R05369, EC 3.8.1.5). Catalysed by haloalkane dehalogenase: OHA34_04330.
2,4,5-Trichloro-2,5-cyclohexadiene-1-ol => 2,5-Dichloro-2,5-cyclohexadiene-1,4-diol. 2,4,5-Trichloro-2,5-cyclohexadiene-1-ol + H2O <=> 2,5-Dichloro-2,5-cyclohexadiene-1,4-diol + Hydrochloric acid (R05370, EC 3.8.1.5). Catalysed by haloalkane dehalogenase: OHA34_04330.
2,5-Dichloro-carboxymethylenebut-2-en-4-olide => 2,5-Dichloro-4-oxohex-2-enedioate. 2,5-Dichloro-carboxymethylenebut-2-en-4-olide + H2O <=> 2,5-Dichloro-4-oxohex-2-enedioate (R06835, EC 3.1.1.45). Catalysed by carboxymethylenebutenolidase: OHA34_05435.
Chloroacetic acid => Glycolate. Chloroacetic acid + H2O <=> Glycolate + Hydrochloric acid (R05287, EC 3.8.1.3). Catalysed by haloacetate dehalogenase: OHA34_03400.
cis-2-Chloro-4-carboxymethylenebut-2-en-1,4-olide => 2-Chloromaleylacetate. cis-2-Chloro-4-carboxymethylenebut-2-en-1,4-olide + H2O <=> 2-Chloromaleylacetate (R05511, EC 3.1.1.45). Catalysed by carboxymethylenebutenolidase: OHA34_05435.
trans-4-Carboxymethylenebut-2-en-4-olide => 2-Maleylacetate. trans-4-Carboxymethylenebut-2-en-4-olide + H2O <=> 2-Maleylacetate (R06838, EC 3.1.1.45). Catalysed by carboxymethylenebutenolidase: OHA34_05435.
cis-4-Carboxymethylenebut-2-en-4-olide => 2-Maleylacetate. cis-4-Carboxymethylenebut-2-en-4-olide + H2O <=> 2-Maleylacetate (R03893, EC 3.1.1.45). Catalysed by carboxymethylenebutenolidase: OHA34_05435.
3-Chloro-cis,cis-muconate => Protoanemonin. 3-Chloro-cis,cis-muconate <=> Protoanemonin + Hydrochloric acid + CO2 (R05390, EC 5.5.1.1). Catalysed by muconate cycloisomerase: OHA34_15595.
Protoanemonin => cis-Acetylacrylate. Protoanemonin + H2O <=> cis-Acetylacrylate (R05510, EC 3.1.1.45). Catalysed by carboxymethylenebutenolidase: OHA34_05435.
beta-1,2,3,4,5,6-Hexachlorocyclohexane => beta-2,3,4,5,6-Pentachlorocyclohexanol. beta-1,2,3,4,5,6-Hexachlorocyclohexane + H2O <=> beta-2,3,4,5,6-Pentachlorocyclohexanol + Hydrochloric acid (R07669, EC 3.8.1.5). Catalysed by haloalkane dehalogenase: OHA34_04330.
beta-2,3,4,5,6-Pentachlorocyclohexanol => beta-2,3,5,6-Tetrachloro-1,4-cyclohexanediol. beta-2,3,4,5,6-Pentachlorocyclohexanol + H2O <=> beta-2,3,5,6-Tetrachloro-1,4-cyclohexanediol + Hydrochloric acid (R07670, EC 3.8.1.5). Catalysed by haloalkane dehalogenase: OHA34_04330.
2,3,5-Trichlorodienelactone => 2,3,5-Trichloromaleylacetate. 2,3,5-Trichlorodienelactone + H2O <=> 2,3,5-Trichloromaleylacetate (R09136, EC 3.1.1.45). Catalysed by carboxymethylenebutenolidase: OHA34_05435.
